Menaquinone biosynthesis in Martinezella leucaenae

Class: Quinol/quinone metabolism. Proteins placed by automatic annotation (unreviewed entries).

Sub-pathway: menaquinol from 1,4-dihydroxy-2-naphthoate
Step 2 of 2: demethylmenaquinone methyltransferase (EC 2.1.1.163); 2-methoxy-6-polyprenyl-1,4-benzoquinol methylase (EC 2.1.1.201). Genes: ubiE (GGE60_001651, A0A7W6ZRR9)
  a 2-demethylmenaquinol + S-adenosyl-L-methionine = a menaquinol + S-adenosyl-L-homocysteine + H(+) [RHEA:42640]
  a 2-methoxy-6-(all-trans-polyprenyl)benzene-1,4-diol + S-adenosyl-L-methionine = a 5-methoxy-2-methyl-3-(all-trans-polyprenyl)benzene-1,4-diol + S-adenosyl-L-homocysteine + H(+) [RHEA:28286]
